A KEGG organism pathway
Organism: Bartonella alsatica (Prokaryotes > Bacteria > Alphaproteobacteria > Bartonella)
The steps and any description are KEGG's general ones. This genome's genes are matched to them by orthology.

## Reaction sequence 1
Step 1: Pyruvate + Thiamin diphosphate => 2-(alpha-Hydroxyethyl)thiamine diphosphate. Pyruvate + Thiamin diphosphate <=> 2-(alpha-Hydroxyethyl)thiamine diphosphate + CO2 (R00014, EC 1.2.4.1). Catalysed by pyruvate dehydrogenase E1 component subunit alpha: pdhA (HWV54_06315); pyruvate dehydrogenase E1 component subunit beta: HWV54_06320.
Step 2: 2-(alpha-Hydroxyethyl)thiamine diphosphate + Enzyme N6-(lipoyl)lysine <=> [Dihydrolipoyllysine-residue acetyltransferase] S-acetyldihydrolipoyllysine + Thiamin diphosphate (R03270, EC 1.2.4.1). Catalysed by pyruvate dehydrogenase E1 component subunit alpha: pdhA; pyruvate dehydrogenase E1 component subunit beta: HWV54_06320.
Step 3: [Dihydrolipoyllysine-residue acetyltransferase] S-acetyldihydrolipoyllysine <=> Acetyl-CoA + Enzyme N6-(dihydrolipoyl)lysine. Acetyl-CoA + Enzyme N6-(dihydrolipoyl)lysine <=> CoA + [Dihydrolipoyllysine-residue acetyltransferase] S-acetyldihydrolipoyllysine (R02569, EC 2.3.1.12). Catalysed by pyruvate dehydrogenase E2 component (dihydrolipoyllysine-residue acetyltransferase): HWV54_06325.
  Alternative to steps 1-3: Pyruvate => Acetyl-CoA. Pyruvate + CoA + NAD+ <=> Acetyl-CoA + CO2 + NADH + H+ (R00209, EC 1.2.1.104). Catalysed by pyruvate dehydrogenase E1 component subunit alpha: pdhA; pyruvate dehydrogenase E1 component subunit beta: HWV54_06320; dihydrolipoyl dehydrogenase: HWV54_03865, lpdA (HWV54_06330); pyruvate dehydrogenase E2 component (dihydrolipoyllysine-residue acetyltransferase): HWV54_06325.
Step 4: Enzyme N6-(dihydrolipoyl)lysine <=> Enzyme N6-(lipoyl)lysine. Enzyme N6-(dihydrolipoyl)lysine + NAD+ <=> Enzyme N6-(lipoyl)lysine + NADH + H+ (R07618, EC 1.8.1.4). Catalysed by dihydrolipoyl dehydrogenase: HWV54_03865, lpdA.

## Reaction sequence 2
Step 1: (S)-Malate <=> Pyruvate + CO2. (S)-Malate + NADP+ <=> Pyruvate + CO2 + NADPH + H+ (R00216, EC 1.1.1.40). Catalysed by malate dehydrogenase (oxaloacetate-decarboxylating)(NADP+): HWV54_04415, HWV54_06790.
Step 2: Pyruvate <=> Phosphoenolpyruvate. ATP + Pyruvate + Orthophosphate <=> AMP + Phosphoenolpyruvate + Diphosphate (R00206, EC 2.7.9.1). Catalysed by pyruvate, orthophosphate dikinase: HWV54_05745.

## Further reactions
  Oxaloacetate <=> (S)-Malate. (S)-Malate + NAD+ <=> Oxaloacetate + NADH + H+ (R00342, EC 1.1.1.37). Catalysed by malate dehydrogenase: mdh (HWV54_03890).
  Phosphoenolpyruvate => Pyruvate. ATP + Pyruvate <=> ADP + Phosphoenolpyruvate (R00200, EC 2.7.1.40). Catalysed by pyruvate kinase: pyk (HWV54_03225).
  Acetate <=> Acetyl adenylate. ATP + Acetate <=> Diphosphate + Acetyl adenylate (R00316, EC 6.2.1.1). Catalysed by acetyl-CoA synthetase: acs (HWV54_03380).
  Acetyl adenylate <=> Acetyl-CoA. Acetyl adenylate + CoA <=> AMP + Acetyl-CoA (R00236, EC 6.2.1.1). Catalysed by acetyl-CoA synthetase: acs.
  Acetyl-CoA => Malonyl-CoA. ATP + Acetyl-CoA + HCO3- <=> ADP + Orthophosphate + Malonyl-CoA (R00742, EC 6.4.1.2). Catalysed by acetyl-CoA carboxylase, biotin carboxylase subunit: accC (HWV54_06505); acetyl-CoA carboxylase carboxyl transferase subunit alpha: HWV54_03785; acetyl-CoA carboxylase carboxyl transferase subunit beta: HWV54_04115; acetyl-CoA carboxylase biotin carboxyl carrier protein: HWV54_06510.
  Phosphoenolpyruvate => Pyruvate. Nucleoside triphosphate + Pyruvate <=> NDP + Phosphoenolpyruvate (R02320, EC 2.7.1.40). Catalysed by pyruvate kinase: pyk.
  (S)-Malate <=> Fumarate. (S)-Malate <=> Fumarate + H2O (R01082, EC 4.2.1.2). Catalysed by fumarate hydratase, class II: fumC (HWV54_02660).
  (S)-Lactate => Pyruvate. (S)-Lactate + 2 Ferricytochrome c <=> Pyruvate + 2 Ferrocytochrome c + 2 H+ (R00196, EC 1.1.2.3). Catalysed by L-lactate dehydrogenase (cytochrome): lldD (HWV54_05180).
  Acetaldehyde <=> Acetate. Acetaldehyde + NAD+ + H2O <=> Acetate + NADH + H+ (R00710, EC 1.2.1.3). Catalysed by aldehyde dehydrogenase (NAD+): HWV54_05370.
  Ethanol <=> Acetaldehyde. Ethanol + NAD+ <=> Acetaldehyde + NADH + H+ (R00754, EC 1.1.1.1). Catalysed by alcohol dehydrogenase: HWV54_06770.
  (R)-S-Lactoylglutathione => (R)-Lactate. (R)-S-Lactoylglutathione + H2O <=> Glutathione + (R)-Lactate (R01736, EC 3.1.2.6). Catalysed by hydroxyacylglutathione hydrolase: HWV54_01630, gloB (HWV54_03925).

## Compounds on the reference map, across all species
Pyruvate; Acetyl-CoA; Acetate; Oxaloacetate; Succinate; Formate; Thiamin diphosphate; Phosphoenolpyruvate; Malonyl-CoA; Acetaldehyde; Fumarate; (S)-Malate; (S)-Lactate; Acetyl phosphate; (R)-Lactate; Acetoacetyl-CoA; (S)-Lactaldehyde; Ethanol; Methylglyoxal; (R)-Lactaldehyde; (R)-2-Hydroxybutane-1,2,4-tricarboxylate; (R)-2-Ethylmalate; alpha-Isopropylmalate; Acetylenedicarboxylate; (R)-S-Lactoylglutathione; 2-Hydroxyethylenedicarboxylate; 2-(alpha-Hydroxyethyl)thiamine diphosphate; Acetyl adenylate; 2-Propylmalate; Enzyme N6-(lipoyl)lysine; Enzyme N6-(dihydrolipoyl)lysine; [Dihydrolipoyllysine-residue acetyltransferase] S-acetyldihydrolipoyllysine

The pathway described above: Pyruvate metabolism - Bartonella alsatica
KEGG pathway bals00620
Class: Metabolism > Carbohydrate metabolism

## Modules complete in this genome
  Pyruvate oxidation, pyruvate => acetyl-CoA (M00307)
  CAM (Crassulacean acid metabolism), light (M00169)

## Related pathways
  Glycolysis / Gluconeogenesis; Citrate cycle (TCA cycle); Fatty acid biosynthesis; Alanine, aspartate and glutamate metabolism; Glycine, serine and threonine metabolism; Valine, leucine and isoleucine biosynthesis; Lysine biosynthesis; Glyoxylate and dicarboxylate metabolism; Propanoate metabolism; Butanoate metabolism; Nicotinate and nicotinamide metabolism
